A KEGG organism pathway
Organism: Acinetobacter tibetensis (Prokaryotes > Bacteria > other Gammaproteobacteria > Acinetobacter)
Derived from the reference map by orthology, which does not show that the pathway is active here.

[Reaction sequence 1]
1. Oxaloacetate + Propanoyl-CoA <=> 2-Methylcitrate. 2-Methylcitrate + CoA <=> Propanoyl-CoA + Oxaloacetate + H2O (R00931, EC 2.3.3.5). Catalysed by 2-methylcitrate synthase: prpC (M5E07_11565).
2. 2-Methylcitrate => 2-Methyl-trans-aconitate. 2-Methylcitrate <=> 2-Methyl-trans-aconitate + H2O (R11263, EC 4.2.1.117). Catalysed by 2-methylcitrate dehydratase (2-methyl-trans-aconitate forming): acnD (M5E07_11560).
3. 2-Methyl-trans-aconitate <=> (Z)-But-2-ene-1,2,3-tricarboxylate (R11264, EC 5.3.3.-). Catalysed by 2-methylaconitate isomerase: prpF (M5E07_12280).
4. (Z)-But-2-ene-1,2,3-tricarboxylate <=> (2S,3R)-3-Hydroxybutane-1,2,3-tricarboxylate. (2S,3R)-3-Hydroxybutane-1,2,3-tricarboxylate <=> (Z)-But-2-ene-1,2,3-tricarboxylate + H2O (R04425, EC 4.2.1.99). Catalysed by aconitate hydratase 2 / 2-methylisocitrate dehydratase: M5E07_07205; aconitate hydratase A / 2-methylisocitrate dehydratase: acnA (M5E07_02585).
5. (2S,3R)-3-Hydroxybutane-1,2,3-tricarboxylate <=> Succinate. (2S,3R)-3-Hydroxybutane-1,2,3-tricarboxylate <=> Pyruvate + Succinate (R00409, EC 4.1.3.30). Catalysed by isocitrate/methylisocitrate lyase: M5E07_05045; methylisocitrate lyase: prpB (M5E07_11570).
6. Succinate => Fumarate. Quinone + Succinate <=> Hydroquinone + Fumarate (R02164, EC 1.3.5.1). Catalysed by succinate dehydrogenase flavoprotein subunit: M5E07_11820; succinate dehydrogenase iron-sulfur subunit: M5E07_11815; succinate dehydrogenase cytochrome b subunit: sdhC (M5E07_11830); succinate dehydrogenase membrane anchor subunit: sdhD (M5E07_11825).
7. Fumarate => (S)-Malate. (S)-Malate <=> Fumarate + H2O (R01082, EC 4.2.1.2). Catalysed by fumarate hydratase, class I: M5E07_13695; fumarate hydratase, class II: fumC (M5E07_07795).
8. (S)-Malate => Oxaloacetate. (S)-Malate + NAD+ <=> Oxaloacetate + NADH + H+ (R00342, EC 1.1.1.37). Catalysed by malate dehydrogenase: M5E07_02070. Alternatively: (S)-Malate + Quinone <=> Oxaloacetate + Hydroquinone (R00361, EC 1.1.5.4). Catalysed by malate dehydrogenase (quinone): mqo (M5E07_10275).

[Further reactions]
  Propanoyl-CoA <=> Propenoyl-CoA. Electron-transferring flavoprotein + Propanoyl-CoA <=> Reduced electron-transferring flavoprotein + Propenoyl-CoA (R04432, EC 1.3.8.1). Catalysed by butyryl-CoA dehydrogenase: M5E07_00905.
  Propenoyl-CoA <=> 3-Hydroxypropionyl-CoA. 3-Hydroxypropionyl-CoA <=> Propenoyl-CoA + H2O (R03045, EC 4.2.1.17). Catalysed by enoyl-CoA hydratase: M5E07_00910, M5E07_03780; 3-hydroxyacyl-CoA dehydrogenase / enoyl-CoA hydratase / 3-hydroxybutyryl-CoA epimerase: M5E07_13190; 3-hydroxyacyl-CoA dehydrogenase / enoyl-CoA hydratase / 3-hydroxybutyryl-CoA epimerase / enoyl-CoA isomerase: fadB (M5E07_14725).
  3-Oxopropanoate => Acetyl-CoA. 3-Oxopropanoate + CoA + NAD+ <=> Acetyl-CoA + CO2 + NADH + H+ (R00705, EC 1.2.1.18, 1.2.1.27). Catalysed by malonate-semialdehyde dehydrogenase (acetylating) / methylmalonate-semialdehyde dehydrogenase: M5E07_00890.
  3-Oxopropanoate => Acetyl-CoA. 3-Oxopropanoate + CoA + NADP+ <=> Acetyl-CoA + CO2 + NADPH + H+ (R00706, EC 1.2.1.18). Catalysed by malonate-semialdehyde dehydrogenase (acetylating) / methylmalonate-semialdehyde dehydrogenase: M5E07_00890.
  Propanoyl-CoA <=> Propionyladenylate. Propionyladenylate + CoA <=> AMP + Propanoyl-CoA (R00926, EC 6.2.1.1). Catalysed by acetyl-CoA synthetase: acs (M5E07_00675), M5E07_00900, M5E07_07100.
  Propionyladenylate <=> Propanoate. ATP + Propanoate <=> Diphosphate + Propionyladenylate (R01354, EC 6.2.1.1). Catalysed by acetyl-CoA synthetase: acs, M5E07_00900, M5E07_07100.
  Propanoyl phosphate <=> Propanoyl-CoA. Propanoyl-CoA + Orthophosphate <=> Propanoyl phosphate + CoA (R00921, EC 2.3.1.8). Catalysed by phosphate acetyltransferase: pta (M5E07_13675).
  Enzyme N6-(dihydrolipoyl)lysine => Enzyme N6-(lipoyl)lysine. Enzyme N6-(dihydrolipoyl)lysine + NAD+ <=> Enzyme N6-(lipoyl)lysine + NADH + H+ (R07618, EC 1.8.1.4). Catalysed by dihydrolipoyl dehydrogenase: M5E07_02140, lpdA (M5E07_08460), lpdA (M5E07_11800).
  Propanoate <=> Propanoyl phosphate. ATP + Propanoate <=> ADP + Propanoyl phosphate (R01353, EC 2.7.2.1). Catalysed by acetate kinase: M5E07_13670.
  beta-Alanine <=> 3-Oxopropanoate. beta-Alanine + 2-Oxoglutarate <=> 3-Oxopropanoate + L-Glutamate (R00908, EC 2.6.1.19). Catalysed by 4-aminobutyrate aminotransferase: gabT (M5E07_00820).
  Acetyl-CoA => Malonyl-CoA. ATP + Acetyl-CoA + HCO3- <=> ADP + Orthophosphate + Malonyl-CoA (R00742, EC 6.4.1.2). Catalysed by acetyl-CoA carboxylase, biotin carboxylase subunit: accC (M5E07_07735); acetyl-CoA carboxylase carboxyl transferase subunit alpha: M5E07_02920; acetyl-CoA carboxylase carboxyl transferase subunit beta: accD (M5E07_13430); acetyl-CoA carboxylase biotin carboxyl carrier protein: accB (M5E07_07740).
  (S)-Methylmalonate semialdehyde => Propanoyl-CoA. (S)-Methylmalonate semialdehyde + CoA + NAD+ <=> Propanoyl-CoA + CO2 + NADH + H+ (R00935, EC 1.2.1.27). Catalysed by malonate-semialdehyde dehydrogenase (acetylating) / methylmalonate-semialdehyde dehydrogenase: M5E07_00890.
  Succinate <=> Succinyl-CoA. ATP + Succinate + CoA <=> ADP + Orthophosphate + Succinyl-CoA (R00405, EC 6.2.1.5). Catalysed by succinyl-CoA synthetase alpha subunit: sucD (M5E07_11790); succinyl-CoA synthetase beta subunit: sucC (M5E07_11795).

[Compounds on the reference map, across all species]
Acetyl-CoA; Oxaloacetate; Succinate; Thiamin diphosphate; Malonyl-CoA; Succinyl-CoA; beta-Alanine; Propanoyl-CoA; 2-Oxobutanoate; Glycerone phosphate; Propanoate; (S)-Lactate; 3-Oxopropanoate; (S)-Lactaldehyde; Propanal; Acrylic acid; Methylglyoxal; Propane-1,2-diol; (S)-Methylmalonyl-CoA; Propynoate; Lactoyl-CoA; Propenoyl-CoA; 3-Hydroxypropanoate; (R)-Methylmalonyl-CoA; Methylmalonate; 2-Methylcitrate; beta-Alanyl-CoA; Propanoyl phosphate; (Z)-But-2-ene-1,2,3-tricarboxylate; (2S,3R)-3-Hydroxybutane-1,2,3-tricarboxylate; Hydroxyacetone; 3-Hydroxypropionyl-CoA; Propane-1-ol; Propionyladenylate; 2-Hydroxybutanoic acid; 3-Oxopropionyl-CoA; (S)-Methylmalonate semialdehyde; Enzyme N6-(lipoyl)lysine; Enzyme N6-(dihydrolipoyl)lysine; 2-(alpha-Hydroxypropyl)thiamine diphosphate; Enzyme N6-(S-propyldihydrolipoyl)lysine; 2-Methyl-trans-aconitate

The pathway described above: Propanoate metabolism - Acinetobacter tibetensis
KEGG pathway atz00640
Class: Metabolism > Carbohydrate metabolism

[Modules complete in this genome]
  Methylcitrate cycle (M00982)

[Related pathways]
  Glycolysis / Gluconeogenesis; Citrate cycle (TCA cycle); Glycine, serine and threonine metabolism; Cysteine and methionine metabolism; Valine, leucine and isoleucine degradation; beta-Alanine metabolism; Pyruvate metabolism; C5-Branched dibasic acid metabolism; Pantothenate and CoA biosynthesis
